A KEGG organism pathway
Organism: Homalodisca vitripennis (glassy-winged sharpshooter) (Eukaryotes > Animals > Insects > other Insecta)
The steps and any description are KEGG's general ones. This genome's genes are matched to them by orthology.

[Reactions]
Phosphatidylcholine => Linoleate. Phosphatidylcholine + H2O <=> 1-Acyl-sn-glycero-3-phosphocholine + Linoleate (R07064, EC 3.1.1.4). Catalysed by secretory phospholipase A2: 124358555, GXIVsPLA2 (124361780), GIIIspla2 (124367891), 124368506; calcium-independent phospholipase A2: iPLA2-VIA (124353870).
Linoleate => 9(10)-EpOME. Linoleate + Oxygen + NADPH + H+ <=> 9(10)-EpOME + NADP+ + H2O (R07055, EC 1.14.14.1). Catalysed by cytochrome P450 family 3 subfamily A: 124367652.
Linoleate => 12(13)-EpOME. Linoleate + Oxygen + NADPH + H+ <=> 12(13)-EpOME + NADP+ + H2O (R07056, EC 1.14.14.1). Catalysed by cytochrome P450 family 3 subfamily A: 124367652.

This pathway is Linoleic acid metabolism - Homalodisca vitripennis (glassy-winged sharpshooter).
KEGG pathway hvi00591
Class: Metabolism > Lipid metabolism
